Gut microbiome atlas model msp_1055: Peptidoglycan biosynthesis
Organism: unclassified Roseburia (metagenomic species pangenome msp_1055)
8 reactions.
The model file names no subsystems; reactions are grouped by the subsystem or pathway that their identifiers have in BiGG, VMH, KEGG or MetaCyc, so a group may be only a fragment of its pathway.

1. UDP-N-acetylmuramoyl-L-alanyl-D-glutamyl-L-lysine:alanyl-D-alanine, EC 6.3.2.10
   ATP + Ala-Ala + UDP-N-acetylmuramoyl-L-alanyl-D-glutamyl-L-lysine → ADP + Phosphate + H+ + UDP-N-acetylmuramoyl-L-alanyl-D-glutamyl-L-lysyl-D-alanyl-D-alanine  (cytosol)

2. UDP-N-acetylmuramoyl-L-alanyl-D-glutamyl-L-lysine:alanyl-D-alanine, EC 6.3.2.10
   ATP + Ala-Ala + UDP-N-acetylmuramoyl-L-alanyl-gamma-D-glutamyl-L-lysine → ADP + Phosphate + H+ + UDPMurAc(oyl-L-Ala-D-gamma-Glu-L-Lys-D-Ala-D-Ala)  (cytosol)

3. UDPMurAc(oyl-L-Ala-D-gamma-Glu-L-Lys-D-Ala-D-Ala):undecaprenyl-, EC 2.7.8.13
   Undecaprenylphosphate + UDPMurAc(oyl-L-Ala-D-gamma-Glu-L-Lys-D-Ala-D-Ala) ⇌ UMP + MurAc(oyl-L-Ala-D-gamma-Glu-L-Lys-D-Ala-D-Ala)-diphospho- undecaprenol  (cytosol)

4. UDPMurAc(oyl-L-Ala-D-gamma-Glu-L-Lys-D-Ala-D-Ala):undecaprenyl-, EC 2.7.8.13
   Undecaprenylphosphate + UDP-N-acetylmuramoyl-L-alanyl-D-glutamyl-6-carboxy-L-lysyl-D-alanyl- D-alanine ⇌ UMP + Undecaprenyl-diphospho-N-acetylmuramoyl-L-alanyl-D-glutamyl-meso-2-6-diaminopimeloyl-D-alanyl-D-alanine  (cytosol)

5. UDP-N-acetylglucosamine-N-acetylmuramyl-(pentapeptide)pyrophosphoryl-undecaprenol N-acetylglucosamine transferase, EC 2.4.1.227
   UDP-N-acetylglucosamine + Undecaprenyl-diphospho-N-acetylmuramoyl-L-alanyl-D-glutamyl-meso-2-6-diaminopimeloyl-D-alanyl-D-alanine ⇌ UDP + Undecaprenyl-diphospho-N-acetylmuramoyl--N-acetylglucosamine-L-ala-D-glu-meso-2-6-diaminopimeloyl-D-ala-D-ala  (cytosol)

6. UDP-N-acetylglucosamine-N-acetylmuramyl-(pentapeptide)pyrophosphoryl-undecaprenol N-acetylglucosamine transferase, EC 2.4.1.227
   UDP-N-acetylglucosamine + MurAc(oyl-L-Ala-D-gamma-Glu-L-Lys-D-Ala-D-Ala)-diphospho- undecaprenol ⇌ UDP + Undecaprenyl-diphospho-N-acetylmuramoyl-(N-acetylglucosamine)-L-alanyl-gamma-D-glutamyl-L-lysyl-D-alanyl-D-alanine  (cytosol)

7. Undecaprenyl-diphospho-N-acetylmuramoyl-(N-acetylglucosamine)-, EC 6.3.1.2
   ATP + NH3 + Undecaprenyl-diphospho-N-acetylmuramoyl-(N-acetylglucosamine)-L-alanyl-gamma-D-glutamyl-L-lysyl-D-alanyl-D-alanine → ADP + Phosphate + H+ + Undecaprenyl-diphospho-N-acetylmuramoyl-(N-acetylglucosamine)-L-alanyl-D-isoglutaminyl-L-lysyl-D-alanyl-D-alanine  (cytosol)

8. Undecaprenyl-diphosphate phosphohydrolase, EC 3.6.1.27
   H2O + Bactoprenyl diphosphate → Phosphate + H+ + Undecaprenylphosphate  (cytosol)